Organism: Paraburkholderia tuberum. Proteins placed by automatic annotation (unreviewed entries).

Member: glucose-1-phosphate adenylyltransferase (EC 2.7.7.27). Genes: glgC (SAMN05445850_2778, A0A1H1G9I7)
  alpha-D-glucose 1-phosphate + ATP + H(+) = ADP-alpha-D-glucose + diphosphate [RHEA:12120]
Member: starch synthase (EC 2.4.1.21). Genes: glgA (SAMN05445850_2777, A0A1H1G9G9)
  [(1->4)-alpha-D-glucosyl](n) + ADP-alpha-D-glucose = [(1->4)-alpha-D-glucosyl](n+1) + ADP + H(+) [RHEA:18189]
Other members. Genes: glgB (SAMN05445850_5382, A0A1H1JPY0)

Pathway: glycogen biosynthesis (glycan biosynthesis) in Paraburkholderia tuberum.
